Alanine, aspartate and glutamate metabolism - Bradyrhizobium diazoefficiens USDA 110
KEGG pathway bja00250
Organism: Bradyrhizobium diazoefficiens USDA 110 (Prokaryotes > Bacteria > Alphaproteobacteria > Bradyrhizobium)
The steps and any description are KEGG's general ones. This genome's genes are matched to them by orthology.
Class: Metabolism > Amino acid metabolism

GABA (gamma-Aminobutyrate) shunt (module M00027, partly present):
1) L-Glutamate => 4-Aminobutanoate. Reaction R00261. No gene is listed for this step.
2) 4-Aminobutanoate <=> Succinate semialdehyde. 4-Aminobutanoate + Pyruvate <=> Succinate semialdehyde + L-Alanine (R10178, EC 2.6.1.96). Catalysed by 4-aminobutyrate---pyruvate transaminase: blr4134.
3) Succinate semialdehyde => Succinate. Succinate semialdehyde + NAD+ + H2O <=> Succinate + NADH + H+ (R00713, EC 1.2.1.16). Catalysed by succinate-semialdehyde dehydrogenase / glutarate-semialdehyde dehydrogenase: bll3998, blr0807. Alternatively: Succinate semialdehyde + NADP+ + H2O <=> Succinate + NADPH + H+ (R00714, EC 1.2.1.16, 1.2.1.79). Catalysed by succinate-semialdehyde dehydrogenase / glutarate-semialdehyde dehydrogenase: bll3998, blr0807.

Further reactions:
  L-Glutamate <=> Ammonia + 2-Oxoglutarate. L-Glutamate + NAD+ + H2O <=> 2-Oxoglutarate + Ammonia + NADH + H+ (R00243, EC 1.4.1.2). Catalysed by glutamate dehydrogenase: blr7995.
  L-Glutamate <=> Ammonia + 2-Oxoglutarate. L-Glutamate + NADP+ + H2O <=> 2-Oxoglutarate + Ammonia + NADPH + H+ (R00248, EC 1.4.1.13). Catalysed by glutamate synthase (NADPH) large chain: gltB (blr7743); glutamate synthase (NADPH) small chain: gltD (blr7744).
  L-Glutamine + 2-Oxoglutarate => L-Glutamate. 2 L-Glutamate + NADP+ <=> L-Glutamine + 2-Oxoglutarate + NADPH + H+ (R00114, EC 1.4.1.13). Catalysed by glutamate synthase (NADPH) large chain: gltB; glutamate synthase (NADPH) small chain: gltD.
  L-Glutamate => L-Glutamine. ATP + L-Glutamate + Ammonia <=> ADP + Orthophosphate + L-Glutamine (R00253, EC 6.3.1.2). Catalysed by glutamine synthetase: bll1069, blr2084, glnII (blr4169), glnA (blr4835), glnA (blr4949).
  L-Glutamine => Ammonia + L-Glutamate. L-Glutamine + H2O <=> L-Glutamate + Ammonia (R00256, EC 3.5.1.2, 6.3.5.5). Catalysed by glutaminase: bll3935, bll4798; carbamoyl-phosphate synthase large subunit: carB (blr7377); carbamoyl-phosphate synthase small subunit: carA (blr7371); phosphoribosylformylglycinamidine synthase subunit PurQ / glutaminase: purQ (bll5723).
  L-Glutamine => Carbamoyl phosphate. 2 ATP + L-Glutamine + HCO3- + H2O <=> 2 ADP + Orthophosphate + L-Glutamate + Carbamoyl phosphate (R00575, EC 6.3.5.5). Catalysed by carbamoyl-phosphate synthase large subunit: carB; carbamoyl-phosphate synthase small subunit: carA.
  L-Glutamine => D-Glucosamine 6-phosphate. L-Glutamine + D-Fructose 6-phosphate <=> L-Glutamate + D-Glucosamine 6-phosphate (R00768, EC 2.6.1.16). Catalysed by glutamine---fructose-6-phosphate transaminase (isomerizing): glmS (bll4607), nodM (blr1632).
  L-Glutamine => 5-Phosphoribosylamine. 5-Phosphoribosylamine + Diphosphate + L-Glutamate <=> L-Glutamine + 5-Phospho-alpha-D-ribose 1-diphosphate + H2O (R01072, EC 2.4.2.14). Catalysed by amidophosphoribosyltransferase: purF (bll4060).
  (S)-1-Pyrroline-5-carboxylate <=> L-Glutamate. (S)-1-Pyrroline-5-carboxylate + NAD+ + 2 H2O <=> L-Glutamate + NADH + H+ (R00707, EC 1.2.1.88). Catalysed by RHH-type transcriptional regulator, proline utilization regulon repressor / proline dehydrogenase / delta 1-pyrroline-5-carboxylate dehydrogenase: putA (blr7261).
  (S)-1-Pyrroline-5-carboxylate <=> L-Glutamate. (S)-1-Pyrroline-5-carboxylate + NADP+ + 2 H2O <=> L-Glutamate + NADPH + H+ (R00708, EC 1.2.1.88). Catalysed by RHH-type transcriptional regulator, proline utilization regulon repressor / proline dehydrogenase / delta 1-pyrroline-5-carboxylate dehydrogenase: putA.
  Pyruvate => L-Alanine. L-Alanine + NAD+ + H2O <=> Pyruvate + Ammonia + NADH + H+ (R00396, EC 1.4.1.1). Catalysed by alanine dehydrogenase: aldA (blr1738), blr3179.
  L-Alanine => Pyruvate. L-Alanine + Glyoxylate <=> Pyruvate + Glycine (R00369, EC 2.6.1.44). Catalysed by alanine-glyoxylate transaminase / serine-glyoxylate transaminase / serine-pyruvate transaminase: bll6037, bll6039, blr0373.
  L-Aspartate <=> Oxaloacetate. L-Aspartate + 2-Oxoglutarate <=> Oxaloacetate + L-Glutamate (R00355, EC 2.6.1.1). Catalysed by aspartate aminotransferase: aatA (bll7416), aatB (blr3619), aatA (blr3627).
  L-Aspartate => Oxaloacetate. L-Aspartate + H2O + Oxygen <=> Oxaloacetate + Ammonia + Hydrogen peroxide (R00357, EC 1.4.3.16). Catalysed by L-aspartate oxidase: nadB (bll2541).
  L-Aspartate => L-Alanine. L-Aspartate <=> L-Alanine + CO2 (R00397, EC 4.1.1.12). Catalysed by aspartate 4-decarboxylase: blr3477.
  L-Asparagine => L-Aspartate. L-Asparagine + H2O <=> L-Aspartate + Ammonia (R00485, EC 3.5.1.1). Catalysed by L-asparaginase: bll4950.
  L-Aspartate => Fumarate. L-Aspartate <=> Fumarate + Ammonia (R00490, EC 4.3.1.1). Catalysed by aspartate ammonia-lyase: aspA (blr1326).
  L-Aspartate <=> D-Aspartate (R00491, EC 5.1.1.13). Catalysed by aspartate racemase: bll8154.
  L-Aspartate <=> L-Asparagine. ATP + L-Aspartate + L-Glutamine + H2O <=> AMP + Diphosphate + L-Asparagine + L-Glutamate (R00578, EC 6.3.5.4). Catalysed by asparagine synthase (glutamine-hydrolysing): bll6010, asnB (blr6298).
  L-Aspartate => N6-(1,2-Dicarboxyethyl)-AMP. GTP + IMP + L-Aspartate <=> GDP + Orthophosphate + N6-(1,2-Dicarboxyethyl)-AMP (R01135, EC 6.3.4.4). Catalysed by adenylosuccinate synthase: purA (bll7052).
  N6-(1,2-Dicarboxyethyl)-AMP => Fumarate. N6-(1,2-Dicarboxyethyl)-AMP <=> Fumarate + AMP (R01083, EC 4.3.2.2). Catalysed by adenylosuccinate lyase: purB (blr5690).
  L-Aspartate => N-Carbamoyl-L-aspartate. Carbamoyl phosphate + L-Aspartate <=> Orthophosphate + N-Carbamoyl-L-aspartate (R01397, EC 2.1.3.2). Catalysed by aspartate carbamoyltransferase catalytic subunit: pyrB (blr5099).
  L-Aspartate => N-(L-Arginino)succinate. ATP + L-Citrulline + L-Aspartate <=> AMP + Diphosphate + N-(L-Arginino)succinate (R01954, EC 6.3.4.5). Catalysed by argininosuccinate synthase: argG (bll0522).
  N-(L-Arginino)succinate => Fumarate. N-(L-Arginino)succinate <=> Fumarate + L-Arginine (R01086, EC 4.3.2.1). Catalysed by argininosuccinate lyase: argH (blr1381).

Compounds on the reference map, across all species:
Ammonia; Pyruvate; L-Glutamate; 2-Oxoglutarate; Oxaloacetate; L-Alanine; Succinate; L-Aspartate; L-Glutamine; Fumarate; L-Asparagine; Citrate; Carbamoyl phosphate; Succinate semialdehyde; 4-Aminobutanoate; D-Glucosamine 6-phosphate; D-Aspartate; N-Carbamoyl-L-aspartate; 2-Oxoglutaramate; N-Acetyl-L-aspartate; 2-Oxosuccinamate; 5-Phosphoribosylamine; N-(L-Arginino)succinate; N6-(1,2-Dicarboxyethyl)-AMP; (S)-1-Pyrroline-5-carboxylate; N-Acetylaspartylglutamate; beta-Citryl-L-glutamate; N-Acetylaspartylglutamylglutamate

Related pathways:
  Glycolysis / Gluconeogenesis; Citrate cycle (TCA cycle); Arginine biosynthesis; Purine metabolism; Pyrimidine metabolism; Glycine, serine and threonine metabolism; Monobactam biosynthesis; Lysine biosynthesis; Arginine and proline metabolism; Histidine metabolism; beta-Alanine metabolism; Cyanoamino acid metabolism; D-Amino acid metabolism; Glutathione metabolism; Amino sugar and nucleotide sugar metabolism; Pyruvate metabolism; Glyoxylate and dicarboxylate metabolism; Butanoate metabolism; C5-Branched dibasic acid metabolism; Nicotinate and nicotinamide metabolism; Pantothenate and CoA biosynthesis; Porphyrin metabolism; Nitrogen metabolism
